Organism: Lentzea albida. Proteins placed by automatic annotation (unreviewed entries).

Sub-pathway: L-homocysteine from S-adenosyl-L-homocysteine
Step 1 of 1: adenosylhomocysteinase (EC 3.13.2.1). Genes: ahcY (SAMN04488000_10475, A0A1H9I8H1)
  S-adenosyl-L-homocysteine + H2O = L-homocysteine + adenosine [RHEA:21708]

Pathway: L-homocysteine biosynthesis (amino-acid biosynthesis) in Lentzea albida.
